A KEGG organism pathway
Organism: Humulus lupulus (common hop) (Eukaryotes > Plants > Eudicots > Hemp family)
Derived from the reference map by orthology, which does not show that the pathway is active here.
Only part of this genome's gene assignments is listed here.

Reaction sequence 1 (genes listed for only part of it)
Step 1: Glycine + NAD+ => ADP-5-ethyl-4-methylthiazole-2-carboxylate. NAD+ + Glycine + [Protein]-L-cysteine <=> ADP-5-ethyl-4-methylthiazole-2-carboxylate + Nicotinamide + [Protein]-dehydroalanine + 3 H2O (R10685, EC 2.4.2.60). Catalysed by cysteine-dependent adenosine diphosphate thiazole synthase: 133782493.
Step 2: ADP-5-ethyl-4-methylthiazole-2-carboxylate => 2-(2-Carboxy-4-methylthiazol-5-yl)ethyl phosphate. Reaction R10711.
Step 3: New starting compound: Aminoimidazole ribotide => 4-Amino-2-methyl-5-(phosphooxymethyl)pyrimidine. Aminoimidazole ribotide + S-Adenosyl-L-methionine <=> 4-Amino-2-methyl-5-(phosphooxymethyl)pyrimidine + 5'-Deoxyadenosine + L-Methionine + Formate + CO (R03472, EC 4.1.99.17). Catalysed by phosphomethylpyrimidine synthase: 133791226.
Step 4: 4-Amino-2-methyl-5-(phosphooxymethyl)pyrimidine => 4-Amino-5-hydroxymethyl-2-methylpyrimidine diphosphate. ATP + 4-Amino-2-methyl-5-(phosphooxymethyl)pyrimidine <=> ADP + 4-Amino-5-hydroxymethyl-2-methylpyrimidine diphosphate (R04509, EC 2.7.4.7). Catalysed by hydroxymethylpyrimidine kinase / phosphomethylpyrimidine kinase / thiamine-phosphate diphosphorylase: 133782134.
Step 5: 4-Amino-5-hydroxymethyl-2-methylpyrimidine diphosphate + 2-(2-Carboxy-4-methylthiazol-5-yl)ethyl phosphate => Thiamin monophosphate. 4-Amino-5-hydroxymethyl-2-methylpyrimidine diphosphate + 2-(2-Carboxy-4-methylthiazol-5-yl)ethyl phosphate <=> Thiamin monophosphate + Diphosphate + CO2 (R10712, EC 2.5.1.3). Catalysed by hydroxymethylpyrimidine kinase / phosphomethylpyrimidine kinase / thiamine-phosphate diphosphorylase: 133782134.
Step 6: Thiamin monophosphate => Thiamine. Thiamin monophosphate + H2O <=> Thiamine + Orthophosphate (R02135, EC 3.1.3.100). Catalysed by ribosome biogenesis GTPase / thiamine phosphate phosphatase: 133822366; thiamine phosphate phosphatase / amino-HMP aminohydrolase: 133790653.
Step 7: Thiamine => Thiamin diphosphate. ATP + Thiamine <=> AMP + Thiamin diphosphate (R00619, EC 2.7.6.2). Catalysed by thiamine pyrophosphokinase: 133794987.

Reaction sequence 2
Step 1: 5-(2-Hydroxyethyl)-4-methylthiazole => 4-Methyl-5-(2-phosphooxyethyl)thiazole. ATP + 5-(2-Hydroxyethyl)-4-methylthiazole <=> ADP + 4-Methyl-5-(2-phosphooxyethyl)thiazole (R04448, EC 2.7.1.50). Catalysed by hydroxyethylthiazole kinase: 133819733.
Step 2: New starting compound: 4-Amino-5-hydroxymethyl-2-methylpyrimidine => 4-Amino-2-methyl-5-(phosphooxymethyl)pyrimidine. ATP + 4-Amino-5-hydroxymethyl-2-methylpyrimidine <=> ADP + 4-Amino-2-methyl-5-(phosphooxymethyl)pyrimidine (R03471, EC 2.7.1.49). Catalysed by hydroxymethylpyrimidine kinase / phosphomethylpyrimidine kinase / thiamine-phosphate diphosphorylase: 133782134.
Step 3: 4-Amino-2-methyl-5-(phosphooxymethyl)pyrimidine => 4-Amino-5-hydroxymethyl-2-methylpyrimidine diphosphate. Reaction R04509 (133782134), as in step 4 of reaction sequence 1.
Step 4: 4-Amino-5-hydroxymethyl-2-methylpyrimidine diphosphate + 4-Methyl-5-(2-phosphooxyethyl)thiazole => Thiamin monophosphate. 4-Amino-5-hydroxymethyl-2-methylpyrimidine diphosphate + 4-Methyl-5-(2-phosphooxyethyl)thiazole <=> Diphosphate + Thiamin monophosphate (R03223, EC 2.5.1.3). Catalysed by hydroxymethylpyrimidine kinase / phosphomethylpyrimidine kinase / thiamine-phosphate diphosphorylase: 133782134.

Further reactions
Thiamin diphosphate => Thiamin monophosphate. Thiamin diphosphate + H2O <=> Thiamin monophosphate + Orthophosphate (R00615, EC 3.6.1.15, 3.6.1.-). Catalysed by nucleoside-triphosphatase: 133812939; ribosome biogenesis GTPase / thiamine phosphate phosphatase: 133822366.
N-Formyl-4-amino-5-aminomethyl-2-methylpyrimidine => 4-Amino-5-aminomethyl-2-methylpyrimidine. N-Formyl-4-amino-5-aminomethyl-2-methylpyrimidine + H2O <=> 4-Amino-5-aminomethyl-2-methylpyrimidine + Formate (R11313, EC 3.5.1.-). Catalysed by formylaminopyrimidine deformylase / aminopyrimidine aminohydrolase: 133819524.
4-Amino-5-aminomethyl-2-methylpyrimidine => 4-Amino-5-hydroxymethyl-2-methylpyrimidine. 4-Amino-5-aminomethyl-2-methylpyrimidine + H2O <=> 4-Amino-5-hydroxymethyl-2-methylpyrimidine + Ammonia (R09993, EC 3.5.99.-). Catalysed by formylaminopyrimidine deformylase / aminopyrimidine aminohydrolase: 133819524; thiamine phosphate phosphatase / amino-HMP aminohydrolase: 133790653.
[Enzyme]-cysteine + L-Cysteine => [Enzyme]-S-sulfanylcysteine. [Enzyme]-cysteine + L-Cysteine <=> [Enzyme]-S-sulfanylcysteine + L-Alanine (R07460, EC 2.8.1.7). Catalysed by cysteine desulfurase: 133807146.

This pathway is Thiamine metabolism - Humulus lupulus (common hop).
KEGG pathway hlp00730
Class: Metabolism > Metabolism of cofactors and vitamins

Modules complete in this genome
Thiamine biosynthesis, plants, AIR (+ NAD+) => TMP/thiamine/TPP (M00897)
Thiamine salvage pathway, HMP/HET => TMP (M00899)
